Lipoprotein biosynthesis (N-acyl transfer) in Brucella pseudogrignonensis

Class: Protein modification. Proteins placed by automatic annotation (unreviewed entries).

Member: apolipoprotein N-acyltransferase (EC 2.3.1.269). Genes: lnt (CEV34_1548, A0A256GJL6)
  N-terminal S-1,2-diacyl-sn-glyceryl-L-cysteinyl-[lipoprotein] + a glycerophospholipid = N-acyl-S-1,2-diacyl-sn-glyceryl-L-cysteinyl-[lipoprotein] + a 2-acyl-sn-glycero-3-phospholipid + H(+) [RHEA:48228]
